Lipoprotein biosynthesis (signal peptide cleavage) in Marinobacter salsuginis

Class: Protein modification. Proteins placed by automatic annotation (unreviewed entries).

Other members. Genes: lspA_1 (MS5N3_28580, A0A5M3PRB6), lspA_2 (MS5N3_33440, A0A5M3PSG6)
